Sesquiterpenoid and triterpenoid biosynthesis in Meyerozyma guilliermondii (strain ATCC 6260 / CBS 566 / DSM 6381 / JCM 1539 / NBRC 10279 / NRRL Y-324)
Subsystem of Path2Models BMID000000141588, a genome-scale metabolic model of Meyerozyma guilliermondii (strain ATCC 6260 / CBS 566 / DSM 6381 / JCM 1539 / NBRC 10279 / NRRL Y-324). It holds 3 reactions and 2 genes.
The model assigns no subsystems; reactions are grouped by the KEGG pathway of their KEGG reaction, so a group may be only a fragment of its pathway. Arrows are two-way because the pipeline did not curate directions.

1. farnesyl-diphosphate:farnesyl-diphosphate farnesyltransferase (MNXR59177_i), EC 2.5.1.-, 2.5.1.103, 2.5.1.21, 2.5.1.96
   2 Farnesyl diphosphate <-> diphosphate(3-) + presqualene diphosphate  (intracellular)
   Genes: ERG9 [PGUG_05132]

2. presqualene-diphosphate diphosphate-lyase (reducing, squalene-forming) (MNXR8602_i), EC 1.3.1.-, 1.3.1.96, 2.5.1.21
   H(+) + presqualene diphosphate + NADPH <-> diphosphate(3-) + squalene + NADP(+)  (intracellular)
   Genes: ERG9 [PGUG_05132]

3. squalene,NADPH:oxygen oxidoreductase (2,3-epoxidizing) (MNXR4898_i), EC 1.14.13.132, 1.14.99.7
   H(+) + squalene + dioxygen + NADPH <-> (S)-2,3-epoxysqualene + H2O + NADP(+)  (intracellular)
   Genes: ERG1 [PGUG_04402]

Genes: ERG9, ERG1